Vancomycin resistance - Streptomyces xanthii
KEGG pathway sxn01502
Organism: Streptomyces xanthii (Prokaryotes > Bacteria > Actinomycetota > Streptomyces)
Genes are placed on KEGG's reference pathway by orthology. The organism may not use every step.
Class: Human Diseases > Drug resistance: antimicrobial

Interactions and regulation (reference wiring, genes placed by orthology)
Key: -> activation, -| inhibition, => induced expression, =| repressed expression, --- binding, -+- dissociation, ..> indirect effect, -/- lost interaction, ... state change.
Vancomycin is linked to IAG42_06505 [vanSAc] (relation type not given)
IAG42_06505 [vanSAc] -> IAG42_06510 [vanRAc] (phosphorylation)
IAG42_06510 [vanRAc] => IAG42_30120 [vanX]/IAG42_01120 [vanX]

Genes
IAG42_06505: HAMP domain-containing histidine kinase [K18351; EC 2.7.13.3]
IAG42_06510: response regulator transcription factor [K18352]
IAG42_30120: M15 family metallopeptidase [K08641; EC 3.4.13.22]
IAG42_01120: dipeptidase [K08641; EC 3.4.13.22]
IAG42_09835: D-alanine--D-alanine ligase [K01921; EC 6.3.2.4]
IAG42_14045: alanine racemase [K01775; EC 5.1.1.1]
IAG42_26195: UDP-N-acetylmuramoyl-tripeptide--D-alanyl-D-alanine ligase [K01929; EC 6.3.2.10]
IAG42_26200: phospho-N-acetylmuramoyl-pentapeptide-transferase [K01000; EC 2.7.8.13]
murG (IAG42_26215): undecaprenyldiphospho-muramoylpentapeptide beta-N-acetylglucosaminyltransferase [K02563; EC 2.4.1.227]
IAG42_25390: endonuclease/exonuclease/phosphatase family protein [K18353]
